Pathway: Propanoate metabolism - Roseimaritima ulvae
KEGG pathway rul00640
Organism: Roseimaritima ulvae (Prokaryotes > Bacteria > Planctomycetota > Roseimaritima)
Projected from a reference pathway through KEGG orthologs, so not all of it need apply to this organism.
Class: Metabolism > Carbohydrate metabolism

## Reactions
- Propenoyl-CoA <=> 3-Hydroxypropionyl-CoA. 3-Hydroxypropionyl-CoA <=> Propenoyl-CoA + H2O (R03045, EC 4.2.1.17). Catalysed by 3-hydroxyacyl-CoA dehydrogenase / enoyl-CoA hydratase / 3-hydroxybutyryl-CoA epimerase: fadJ (UC8_39480); 3-hydroxyacyl-CoA dehydrogenase / enoyl-CoA hydratase / 3-hydroxybutyryl-CoA epimerase / enoyl-CoA isomerase: fadB (UC8_46190).
- Propanoyl-CoA <=> Propionyladenylate. Propionyladenylate + CoA <=> AMP + Propanoyl-CoA (R00926, EC 6.2.1.1). Catalysed by acetyl-CoA synthetase: acsA (UC8_03340).
- Propionyladenylate <=> Propanoate. ATP + Propanoate <=> Diphosphate + Propionyladenylate (R01354, EC 6.2.1.1). Catalysed by acetyl-CoA synthetase: acsA.
- Propanoyl phosphate <=> Propanoyl-CoA. Propanoyl-CoA + Orthophosphate <=> Propanoyl phosphate + CoA (R00921, EC 2.3.1.8). Catalysed by putative phosphotransacetylase: pduL (UC8_06520).
- Enzyme N6-(dihydrolipoyl)lysine => Enzyme N6-(lipoyl)lysine. Enzyme N6-(dihydrolipoyl)lysine + NAD+ <=> Enzyme N6-(lipoyl)lysine + NADH + H+ (R07618, EC 1.8.1.4). Catalysed by dihydrolipoyl dehydrogenase: lpdA (UC8_36490), lpd (UC8_19920).
- Propanoate <=> Propanoyl phosphate. ATP + Propanoate <=> ADP + Propanoyl phosphate (R01353, EC 2.7.2.1). Catalysed by acetate kinase: ackA_2 (UC8_51980), ackA_1 (UC8_06550).
- Propenoyl-CoA => Propanoyl-CoA. Propanoyl-CoA + NADP+ <=> Propenoyl-CoA + NADPH + H+ (R00919, EC 1.3.1.-). Catalysed by acrylyl-CoA reductase (NADPH): acuI (UC8_26800).
- Acetyl-CoA => Malonyl-CoA. ATP + Acetyl-CoA + HCO3- <=> ADP + Orthophosphate + Malonyl-CoA (R00742, EC 6.4.1.2). Catalysed by acetyl-CoA carboxylase, biotin carboxylase subunit: accC (UC8_03290); acetyl-CoA carboxylase carboxyl transferase subunit alpha: accA (UC8_50070); acetyl-CoA carboxylase carboxyl transferase subunit beta: accD (UC8_17750); acetyl-CoA carboxylase biotin carboxyl carrier protein: accB (UC8_03300).
- Succinate <=> Succinyl-CoA. ATP + Succinate + CoA <=> ADP + Orthophosphate + Succinyl-CoA (R00405, EC 6.2.1.5). Catalysed by succinyl-CoA synthetase alpha subunit: sucD_3 (UC8_45800); succinyl-CoA synthetase beta subunit: sucC (UC8_45790).
- 2-Hydroxybutanoic acid <=> 2-Oxobutanoate. 2-Hydroxybutanoic acid + NAD+ <=> 2-Oxobutanoate + NADH + H+ (R01000, EC 1.1.1.27). Catalysed by L-lactate dehydrogenase: ldh (UC8_06620).
- Methylglyoxal => Hydroxyacetone. Methylglyoxal + NADH + H+ <=> Hydroxyacetone + NAD+ (R10718, EC 1.1.1.-). Catalysed by methylglyoxal reductase: yhdN_1 (UC8_00790).

## Compounds on the reference map, across all species
Acetyl-CoA; Succinate; Thiamin diphosphate; Malonyl-CoA; Succinyl-CoA; beta-Alanine; Propanoyl-CoA; 2-Oxobutanoate; Glycerone phosphate; Propanoate; (S)-Lactate; 3-Oxopropanoate; (S)-Lactaldehyde; Propanal; Acrylic acid; Methylglyoxal; Propane-1,2-diol; (S)-Methylmalonyl-CoA; Propynoate; Lactoyl-CoA; Propenoyl-CoA; 3-Hydroxypropanoate; (R)-Methylmalonyl-CoA; Methylmalonate; 2-Methylcitrate; beta-Alanyl-CoA; Propanoyl phosphate; (Z)-But-2-ene-1,2,3-tricarboxylate; (2S,3R)-3-Hydroxybutane-1,2,3-tricarboxylate; Hydroxyacetone; 3-Hydroxypropionyl-CoA; Propane-1-ol; Propionyladenylate; 2-Hydroxybutanoic acid; 3-Oxopropionyl-CoA; (S)-Methylmalonate semialdehyde; Enzyme N6-(lipoyl)lysine; Enzyme N6-(dihydrolipoyl)lysine; 2-(alpha-Hydroxypropyl)thiamine diphosphate; Enzyme N6-(S-propyldihydrolipoyl)lysine; 2-Methyl-trans-aconitate

## Related pathways
- Glycolysis / Gluconeogenesis; Citrate cycle (TCA cycle); Glycine, serine and threonine metabolism; Cysteine and methionine metabolism; Valine, leucine and isoleucine degradation; beta-Alanine metabolism; Pyruvate metabolism; C5-Branched dibasic acid metabolism; Pantothenate and CoA biosynthesis
